# Predicted complex GAL3ST2-LIPA
Organism: Homo sapiens
Complex Portal accession: CPX-23958

Components:
LIPA (Lysosomal acid lipase/cholesteryl ester hydrolase, UniProt P38571)
GAL3ST2 (Galactose-3-O-sulfotransferase 2, UniProt Q9H3Q3)

hu.MAP: huMAP3_00519.1
Evidence: machine learning method evidence used in automatic assertion (ECO:0008004)